Target: Ammecr1l
Organism: Mus musculus (translated from human by orthology)
Evidence: text mining, prediction, high-throughput screens or automatic expansion of pathway diagrams; not curated as such by hand
Identifier: Q8JZZ6
Protein name: AMMECR1-like protein

Text-mined or predicted regulation:
Transcription factors without a cited paper, each regulates transcription of Ammecr1l: Ctcf, Tfap2c [HOCOMOCO, PAZAR, DoRothEA confidence C]; E2f1 [RegNetwork, TRED, DoRothEA confidence D]; Egr1, Ets1, Foxa1, Gata3, Prdm14 [PAZAR, DoRothEA confidence D]